DTTP biosynthesis in Levilactobacillus suantsaii

Class: Pyrimidine metabolism. Proteins placed by automatic annotation (unreviewed entries).

Member: thymidylate synthase (EC 2.1.1.45). Genes: thyA (DXH47_02240, A0A4Q0VLL9)
  dUMP + (6R)-5,10-methylene-5,6,7,8-tetrahydrofolate = 7,8-dihydrofolate + dTMP [RHEA:12104]
